MapMan bin: RNA processing > RNA modification > tRNA methylation > tRNA adenosine-methyltransferase (TRM13)
Species: Anthoceros agrestis
Database: MapMan bin assignment (PLAZA 5.0)
Identifier: 16.5.7.12
Parent bin: RNA processing > RNA modification > tRNA methylation

Genes assigned to this bin (3):
- AagrBONN_evm.TU.Sc2ySwM_228.322
- AagrBONN_evm.TU.Sc2ySwM_228.45
- AagrBONN_evm.TU.Sc2ySwM_344.3324
